GMP biosynthesis in Shinella granuli

Class: Purine metabolism. Proteins placed by automatic annotation (unreviewed entries).

Sub-pathway: GMP from XMP (L-Gln route)
Step 1 of 1: GMP synthase (glutamine-hydrolyzing) (EC 6.3.5.2). Genes: guaA (EV665_104113, A0A4V2RJ16)
  XMP + L-glutamine + ATP + H2O = GMP + L-glutamate + AMP + diphosphate + 2 H(+) [RHEA:11680]
